microRNA family: miR-875 (seed AUACCUC)
Species: Rattus norvegicus
Database: TargetScanHuman 8.0
Description: Members: rno-miR-875 UAUACCUCAGUUUUAUCAGGUG
Method: default predictions from seed matches in 3' UTRs; a lower score predicts stronger repression; sites lie in this species' sequence aligned to the human 3' UTR, and genes are matched by the human symbol

Cumulative weighted context++ score -0.4 or lower (4):
- Gpcpd1 (glycerophosphocholine phosphodiesterase 1)
- Shox2 (SHOX homeobox 2)
- Usf2 (upstream transcription factor 2, c-fos interacting)
- Wdr45b (WD repeat domain 45B)

Score from -0.4 to -0.2 (26):
AC002451.1 Arl4c B3gat2 Bcl7a Capn7 Dgkh Dixdc1 Eda Elavl4 Foxf1 Iqsec3 Irs1 Itprid2 Ldlrad4 Lin7c Luc7l3 Map3k2 Mylip Pde4d Retreg1 Rev1 RP1-170O19.20 Satb2 Tob2 Trpc1
Ttll7

Score weaker than -0.2, or not scored (53):
Hnrnpa3, Rgmb, Ppm1e, Styx, Plxnd1, Ncoa2, Surf4, C6orf62, Zswim6, Pacsin1, Slc45a4, Fam76a, Septin3, Cecr2, Stag2, Zfhx3, C1orf112, Zfand5, Negr1, Ddx17, Asb7, Rc3h1, Metap1d, Ptpn4, Snx11,
Mtrex, Nxpe3, Itgbl1, Gabbr2, Psmd11, Brwd3, Pitpna, Nedd4l, Vamp1, Zbtb20, Pdk3, Pde7a, Runx1t1, Uqcc1, Grid1, Usp31, Ctnna2, Vkorc1l1, Ddx50, Insig2, Zmiz1, Sntb2, Chsy3, Socs2, Tasor,
Zfp652, Ppil2, Zbtb10
